# Chromatin organisation > post-translational histone modification > histone lysine methylation > class-I histone methyltransferase activities > PRC2 histone methylation complex > associated protein factors > chromatin-silencing modulator (BLI)

Organism: Lonicera japonica
Source: MapMan bin assignment (PLAZA 5.0)

Genes assigned to this bin (2):
- Lj3A630T50
- Lj6A641G44

Identifier: 12.3.3.2.1.2.3
Parent bin: Chromatin organisation > post-translational histone modification > histone lysine methylation > class-I histone methyltransferase activities > PRC2 histone methylation complex > associated protein factors
